Organism: Chthoniobacter flavus Ellin428. Proteins placed by automatic annotation (unreviewed entries).

Sub-pathway: pyridoxine 5'-phosphate from D-erythrose 4-phosphate
Step 5 of 5: pyridoxine 5'-phosphate synthase (EC 2.6.99.2). Genes: pdxJ (CfE428DRAFT_2062, B4CZH4)
  3-amino-2-oxopropyl phosphate + 1-deoxy-D-xylulose 5-phosphate = pyridoxine 5'-phosphate + phosphate + 2 H2O + H(+) [RHEA:15265]

Pathway: pyridoxine 5'-phosphate biosynthesis (cofactor biosynthesis) in Chthoniobacter flavus Ellin428.
